L-methionine biosynthesis via de novo pathway in Extensimonas vulgaris

Class: Amino-acid biosynthesis. Proteins placed by automatic annotation (unreviewed entries).

Sub-pathway: L-homoserine from L-aspartate
Step 1 of 3: aspartate kinase (EC 2.7.2.4). Genes: DFR45_1087 (A0A369AJJ0)
  L-aspartate + ATP = 4-phospho-L-aspartate + ADP [RHEA:23776]
Step 2 of 3: aspartate-semialdehyde dehydrogenase (EC 1.2.1.11). Genes: asd (DFR45_101157, A0A369AQI9)
  L-aspartate 4-semialdehyde + phosphate + NADP(+) = 4-phospho-L-aspartate + NADPH + H(+) [RHEA:24284]

Sub-pathway: L-methionine from L-homocysteine (MetH route)
Step 1 of 1: methionine synthase (EC 2.1.1.13). Genes: DFR45_1212 (A0A369AHF7)
  (6S)-5-methyl-5,6,7,8-tetrahydrofolate + L-homocysteine = (6S)-5,6,7,8-tetrahydrofolate + L-methionine [RHEA:11172]

Sub-pathway: O-succinyl-L-homoserine from L-homoserine
Step 1 of 1: homoserine O-succinyltransferase (EC 2.3.1.46). Genes: metXS (DFR45_10681, A0A369AJD1)
  L-homoserine + succinyl-CoA = O-succinyl-L-homoserine + CoA [RHEA:22008]

Not placed at a step:
Other members. Genes: DFR45_10828 (A0A369AJL0)
